MapMan bin: DNA damage response > DNA-protein crosslink (DPC) repair > protein component peptidase (WSS1a)
Species: Glycine max
Database: MapMan bin assignment (MapMan store resource 533)
Identifier: 14.10.2
Parent bin: DNA damage response > DNA-protein crosslink (DPC) repair

Genes assigned to this bin (1):
- LOC100795976 (DNA-dependent metalloprotease WSS1)
